Histidine biosynthesis in Salicibibacter kimchii NKC1-1

Genome GCF_003336365.1 (Bacilli); 10 of 11 orthologous groups present.

- PrsA, Phosphoribosylpyrophosphate synthetase (COG0462; EC 2.7.6.1): DT065_RS11520 (WP_114373504.1, 316 aa), DT065_RS14350 (WP_114374544.1, 316 aa)
  D-ribose 5-phosphate + ATP = 5-phospho-alpha-D-ribose 1-diphosphate + AMP + H(+)
- HisG, ATP phosphoribosyltransferase (COG0040; EC 2.4.2.17): DT065_RS09785 (WP_114372921.1, 215 aa)
  1-(5-phospho-beta-D-ribosyl)-ATP + diphosphate = 5-phospho-alpha-D-ribose 1-diphosphate + ATP
- HisI2, Phosphoribosyl-ATP pyrophosphohydrolase (COG0140; EC 3.6.1.31): DT065_RS09760 (WP_114372913.1, 208 aa)
  1-(5-phospho-beta-D-ribosyl)-ATP + H2O = 1-(5-phospho-beta-D-ribosyl)-5'-AMP + diphosphate + H(+)
- HisI1, Phosphoribosyl-AMP cyclohydrolase (COG0139; EC 3.5.4.19): DT065_RS09760 (WP_114372913.1, 208 aa)
  1-(5-phospho-beta-D-ribosyl)-5'-AMP + H2O = 1-(5-phospho-beta-D-ribosyl)-5-[(5-phospho-beta-D-ribosylamino)methylideneamino]imidazole-4-carboxamide
- HisA, Phosphoribosylformimino-5-aminoimidazole carboxamide ribonucleotide (ProFAR) isomerase (COG0106; EC 5.3.1.16): DT065_RS09770 (WP_114372917.1, 246 aa)
  1-(5-phospho-beta-D-ribosyl)-5-[(5-phospho-beta-D-ribosylamino)methylideneamino]imidazole-4-carboxamide = 5-[(5-phospho-1-deoxy-D-ribulos-1-ylimino)methylamino]-1-(5-phospho-beta-D-ribosyl)imidazole-4-carboxamide
- HisF, Imidazole glycerol-phosphate, synthase subunit (COG0107; EC 4.3.2.10): DT065_RS09765 (WP_114372915.1, 252 aa)
  5-[(5-phospho-1-deoxy-D-ribulos-1-ylimino)methylamino]-1-(5-phospho-beta-D-ribosyl)imidazole-4-carboxamide + L-glutamine = D-erythro-1-(imidazol-4-yl)glycerol 3-phosphate + 5-amino-1-(5-phospho-beta-D-ribosyl)imidazole-4-carboxamide + L-glutamate + H(+)
- HisH, Imidazole glycerol-phosphate synthase, glutamine amidotransferase subunit (COG0118; EC 4.3.2.10): DT065_RS19165 (WP_193550761.1, 217 aa)
  5-[(5-phospho-1-deoxy-D-ribulos-1-ylimino)methylamino]-1-(5-phospho-beta-D-ribosyl)imidazole-4-carboxamide + L-glutamine = D-erythro-1-(imidazol-4-yl)glycerol 3-phosphate + 5-amino-1-(5-phospho-beta-D-ribosyl)imidazole-4-carboxamide + L-glutamate + H(+)
- HisB2, Imidazole glycerol-phosphate dehydratase (COG0131; EC 4.2.1.19): DT065_RS19170 (WP_193550762.1, 197 aa)
  D-erythro-1-(imidazol-4-yl)glycerol 3-phosphate = 3-(imidazol-4-yl)-2-oxopropyl phosphate + H2O
- HIS2, Histidinol phosphatase, PHP family (COG1387; EC 3.1.3.15): DT065_RS07225 (WP_114372085.1, 586 aa), DT065_RS08015 (WP_114372343.1, 273 aa)
  L-histidinol phosphate + H2O = L-histidinol + phosphate
- HisD, Histidinol dehydrogenase (COG0141; EC 1.1.1.23): DT065_RS09780 (WP_114372919.1, 425 aa), DT065_RS17130 (WP_114375449.1, 426 aa)
  L-histidinol + 2 NAD(+) + H2O = L-histidine + 2 NADH + 3 H(+)
Not found in this genome: HisB1/GmhB (COG0241)
